Organism: Carica papaya
Source: MapMan bin assignment (PLAZA 5.0)

Genes assigned to this bin (21):
Cpa.g.sc26.113, Cpa.g.sc30.81, Cpa.g.sc26.309, Cpa.g.sc160.7, Cpa.g.sc87.30, Cpa.g.sc153.18, Cpa.g.sc8.186, Cpa.g.sc92.1, Cpa.g.sc46.97, Cpa.g.sc78.19, Cpa.g.sc129.40, Cpa.g.sc13.290, Cpa.g.sc51.8, Cpa.g.sc30.63, Cpa.g.sc12.102, Cpa.g.sc49.49, Cpa.g.sc229.9, Cpa.g.sc59.90, Cpa.g.sc59.80, Cpa.g.sc177.22, Cpa.g.sc20.68

MapMan bin: Protein modification > phosphorylation > TKL protein kinase superfamily > protein kinase (LRR-XI)
Identifier: 18.4.1.11
Parent bin: Protein modification > phosphorylation > TKL protein kinase superfamily
